Organism: Picea abies

Inferred computationally, by protein orthology, from the curated rice pathway; names of forms and residue numbers follow that pathway's proteins.

Steps, following the curated links (steps without a link are placed after those that make their inputs):

Reaction 1: 18:1-16:1-MGDG->18:2-16:1-MGDG
Equation: 18:1-16:1-MGDG => 18:2-16:1-MGDG
Location: cytosol
Catalyst: Omega-6-fatty acid desaturase, omega-6 fatty acid desaturase activity
Where:
  Omega-6-fatty acid desaturase = any of Homologues of fatty acid desaturase (LOC_OS07G23410.1), Homologues of omega-6 fatty acid desaturase (LOC_OS08G34220.1)
  Homologues of fatty acid desaturase (LOC_OS07G23410.1) = any of MA_203704g0010, MA_20551g0010, MA_10102291g0010
  Homologues of omega-6 fatty acid desaturase (LOC_OS08G34220.1) = any of MA_130415g0010, MA_10434670g0010
Leads to: step 2

Reaction 2: 18:2-16:1-MGDG->18:3-16:1-MGDG
Equation: 18:2-16:1-MGDG => 18:3-16:1-MGDG
Location: cytosol
Catalyst: MA_140292g0010, omega-3 fatty acid desaturase activity (EC 1.14.99)
Leads to: step 3

Reaction 3: 18:3-16:1-MGDG->18:3-16:2-MGDG
Equation: 18:3-16:1-MGDG => 18:3-16:2-MGDG
Location: cytosol
Catalyst: Omega-6-fatty acid desaturase, omega-6 fatty acid desaturase activity
Leads to: step 8

Reaction 4: 18:2-16:1-MGDG->18:2-16:2-MGDG
Equation: 18:2-16:1-MGDG => 18:2-16:2-MGDG
Location: cytosol
Catalyst: Omega-6-fatty acid desaturase, omega-6 fatty acid desaturase activity
Leads to: step 9

Reaction 5: 18:1-16:1-MGDG->18:1-16:2-MGDG
Equation: 18:1-16:1-MGDG => 18:1-16:2-MGDG
Location: cytosol
Catalyst: Omega-6-fatty acid desaturase, omega-6 fatty acid desaturase activity
Leads to: step 10, step 6

Reaction 6: 18:1-16:2-MGDG->18:2-16:2-MGDG
Equation: 18:1-16:2-MGDG => 18:2-16:2-MGDG
Location: cytosol
Catalyst: Omega-6-fatty acid desaturase, omega-6 fatty acid desaturase activity
Leads to: step 9, step 7

Reaction 7: 18:2-16:2-MGDG->18:3-16:2-MGDG
Equation: 18:2-16:2-MGDG => 18:3-16:2-MGDG
Location: cytosol
Catalyst: MA_140292g0010, omega-3 fatty acid desaturase activity (EC 1.14.99)
Leads to: step 8

Reaction 8: 18:3-16:2-MGDG->18:3-16:3-MGDG
Equation: 18:3-16:2-MGDG => 18:3-16:3-MGDG
Location: cytosol
Catalyst: MA_140292g0010, omega-3 fatty acid desaturase activity (EC 1.14.99)

Reaction 9: 18:2-16:2-MGDG->18:2-16:3-MGDG
Equation: 18:2-16:2-MGDG => 18:2-16:3-MGDG
Location: cytosol
Catalyst: MA_140292g0010, omega-3 fatty acid desaturase activity (EC 1.14.99)
Leads to: step 12

Reaction 10: 18:1-16:2-MGDG->18:1-16:3-MGDG
Equation: 18:1-16:2-MGDG => 18:1-16:3-MGDG
Location: cytosol
Catalyst: MA_140292g0010, omega-3 fatty acid desaturase activity (EC 1.14.99)
Leads to: step 11

Reaction 11: 18:1-16:3-MGDG->18:2-16:3-MGDG
Equation: 18:1-16:3-MGDG => 18:2-16:3-MGDG
Location: cytosol
Catalyst: Omega-6-fatty acid desaturase, omega-6 fatty acid desaturase activity
Leads to: step 12

Reaction 12: 18:2-16:3-MGDG->18:3-16:3-MGDG
Equation: 18:2-16:3-MGDG => 18:3-16:3-MGDG
Location: cytosol
Catalyst: MA_140292g0010, omega-3 fatty acid desaturase activity (EC 1.14.99)

Reaction 13: 18:1-16:0-MGDG->18:2-16:0-MGDG
Equation: 18:1-16:0-MGDG => 18:2-16:0-MGDG
Location: cytosol
Catalyst: Omega-6-fatty acid desaturase, omega-6 fatty acid desaturase activity
Leads to: step 14

Reaction 14: 18:2-16:0-MGDG->18:3-16:0-MGDG
Equation: 18:2-16:0-MGDG => 18:3-16:0-MGDG
Location: cytosol
Catalyst: MA_140292g0010, omega-3 fatty acid desaturase activity (EC 1.14.99)

Reaction 15: 18:2-18:2-DGDG->18:3-18:2-DGDG
Equation: 18:2-18:2-DGDG => 18:3-18:2-DGDG
Location: cytosol
Catalyst: MA_140292g0010, omega-3 fatty acid desaturase activity (EC 1.14.99)
Leads to: step 16

Reaction 16: 18:3-18:2-DGDG->18:3-18:3-DGDG
Equation: 18:3-18:2-DGDG => 18:3-18:3-DGDG
Location: cytosol
Catalyst: MA_140292g0010, omega-3 fatty acid desaturase activity (EC 1.14.99)

Reaction 17: 18:2-18:2-DGDG->18:2-18:3-DGDG
Equation: 18:2-18:2-DGDG => 18:2-18:3-DGDG
Location: cytosol
Catalyst: MA_140292g0010, omega-3 fatty acid desaturase activity (EC 1.14.99)
Leads to: step 18

Reaction 18: 18:2-18:3-DGDG->18:3-18:3-DGDG
Equation: 18:2-18:3-DGDG => 18:3-18:3-DGDG
Location: cytosol
Catalyst: MA_140292g0010, omega-3 fatty acid desaturase activity (EC 1.14.99)

Reaction 19: 18:1-16:0-DGDG->18:2-16:0-DGDG
Equation: 18:1-16:0-DGDG => 18:2-16:0-DGDG
Location: cytosol
Catalyst: Omega-6-fatty acid desaturase, omega-6 fatty acid desaturase activity
Leads to: step 20

Reaction 20: 18:2-16:0-DGDG->18:3-16:0-DGDG
Equation: 18:2-16:0-DGDG => 18:3-16:0-DGDG
Location: cytosol
Catalyst: MA_140292g0010, omega-3 fatty acid desaturase activity (EC 1.14.99)

Reaction 21: 18:2-18:2-MGDG->18:2-18:3-MGDG
Equation: 18:2-18:2-MGDG => 18:2-18:3-MGDG
Location: cytosol
Catalyst: MA_140292g0010, omega-3 fatty acid desaturase activity (EC 1.14.99)
Leads to: step 22

Reaction 22: 18:2-18:3-MGDG->18:3-18:3-MGDG
Equation: 18:2-18:3-MGDG => 18:3-18:3-MGDG
Location: cytosol
Catalyst: MA_140292g0010, omega-3 fatty acid desaturase activity (EC 1.14.99)

Reaction 23: 18:2-18:2-MGDG->18:3-18:2-MGDG
Equation: 18:2-18:2-MGDG => 18:3-18:2-MGDG
Location: cytosol
Catalyst: MA_140292g0010, omega-3 fatty acid desaturase activity (EC 1.14.99)
Leads to: step 24

Reaction 24: 18:3-18:2-MGDG->18:3-18:3-MGDG
Equation: 18:3-18:2-MGDG => 18:3-18:3-MGDG
Location: cytosol
Catalyst: MA_140292g0010, omega-3 fatty acid desaturase activity (EC 1.14.99)

Reaction 25: 16:0-18:2-DGDG->16:0-18:3-DGDG
Equation: 16:0-18:2-DGDG => 16:0-18:3-DGDG
Location: cytosol
Catalyst: MA_140292g0010, omega-3 fatty acid desaturase activity (EC 1.14.99)

Genes (6): MA_10102291g0010, MA_10434670g0010, MA_130415g0010, MA_140292g0010, MA_203704g0010, MA_20551g0010

These steps make up the pathway: Glycolipid desaturation
Plant Reactome R-PAB-1119300

Part of: Fatty acid and lipid metabolism